Organism: Flagellimonas olearia. Proteins placed by automatic annotation (unreviewed entries).

Other members. Genes: lspA (DN53_09785, A0A444VN06)

Pathway: lipoprotein biosynthesis (signal peptide cleavage) (protein modification) in Flagellimonas olearia.
